Pathway: Exopolysaccharide biosynthesis - Luteibacter aegosomatissinici
KEGG pathway laeo00543
Organism: Luteibacter aegosomatissinici (Prokaryotes > Bacteria > other Gammaproteobacteria > Luteibacter)
The steps and any description are KEGG's general ones. This genome's genes are matched to them by orthology.
Only part of this genome's gene assignments is listed here.
Class: Metabolism > Glycan biosynthesis and metabolism

[Genes]
  pgaC (L2Y97_09460): poly-beta-1,6-N-acetyl-D-glucosamine synthase [K11936; EC 2.4.1.-]
  pgaC (L2Y97_09480): poly-beta-1,6-N-acetyl-D-glucosamine synthase [K11936; EC 2.4.1.-]
  pgaD (L2Y97_09455): biofilm PGA synthesis protein PgaD [K11937]
